RNA polymerase in Mumia ZJ1417

Genome GCF_014127285.1 (Actinomycetota); 7 of 16 orthologous groups present.

- RpoA, DNA-directed RNA polymerase, alpha subunit/40 kD subunit (COG0202): H4N58_RS16440 (WP_167005630.1, 337 aa)
- RpoB, DNA-directed RNA polymerase, beta subunit/140 kD subunit (COG0085): H4N58_RS16650 (WP_167005731.1, 1156 aa)
- RpoC, DNA-directed RNA polymerase, beta' subunit/160 kD subunit (COG0086): H4N58_RS16645 (WP_167005728.1, 1292 aa)
- RpoD, DNA-directed RNA polymerase, sigma subunit (sigma70/sigma32) (COG0568): H4N58_RS07075 (WP_167251935.1, 294 aa), H4N58_RS08215 (WP_167009328.1, 298 aa), H4N58_RS08255 (WP_208322518.1, 431 aa)
- RpoE, DNA-directed RNA polymerase specialized sigma subunit, sigma24 family (COG1595): H4N58_RS00365 (WP_208322851.1, 200 aa), H4N58_RS01135 (WP_167001085.1, 304 aa), H4N58_RS01210 (WP_243842851.1, 304 aa), H4N58_RS03390 (WP_167001537.1, 168 aa), H4N58_RS03485 (WP_167249014.1, 188 aa), H4N58_RS03960 (WP_167001648.1, 190 aa), H4N58_RS04300 (WP_167001739.1, 308 aa), H4N58_RS04935 (WP_208322277.1, 201 aa), H4N58_RS05735 (WP_167252020.1, 703 aa), H4N58_RS05755 (WP_167252019.1, 215 aa), H4N58_RS06555 (WP_167251967.1, 199 aa), H4N58_RS08620 (WP_167008781.1, 169 aa), H4N58_RS11665 (WP_167003254.1, 185 aa), H4N58_RS12185 (WP_167250501.1, 291 aa), H4N58_RS12970 (WP_208322361.1, 190 aa), H4N58_RS13175 (WP_167250324.1, 188 aa), H4N58_RS14280 (WP_167004239.1, 183 aa), H4N58_RS14600 (WP_167250038.1, 328 aa), H4N58_RS16045 (WP_167005440.1, 616 aa), H4N58_RS16260 (WP_182397109.1, 199 aa), H4N58_RS18635 (WP_243845134.1, 200 aa), H4N58_RS19635 (WP_167249729.1, 294 aa), H4N58_RS19645 (WP_167000543.1, 372 aa), H4N58_RS19890 (WP_208322856.1, 226 aa)
- RpoZ, DNA-directed RNA polymerase, subunit K/omega (COG1758): H4N58_RS09135 (WP_167009038.1, 92 aa)
- FliA, DNA-directed RNA polymerase specialized sigma subunit (COG1191): H4N58_RS03325 (WP_167002340.1, 274 aa)
Not found in this genome: RpoE (COG3343), RpoEps (COG5503), RpoF (COG1460), RpoN (COG1508), RPB5 (COG2012), RPB7 (COG1095), RPB9 (COG1594), RPB11 (COG1761), RPC10 (COG1996)
